A KEGG organism pathway
Organism: Microcebus murinus (gray mouse lemur) (Eukaryotes > Animals > Mammals > Primates)
The steps and any description are KEGG's general ones. This genome's genes are matched to them by orthology.

Interactions and regulation (reference wiring, genes placed by orthology)
  C2 activates C3.
  C3 activates C3AR1.
  C3AR1 indirectly activates NFKB1/RELA.
  NFKB1/RELA has lost its interaction with NFKBIA.
  NFKB1/RELA induces expression of TNF, IL1B, IL6, IL12A/IL12B and CXCL8.
  C4A activates C3.
  C5/105875126 [C5] activates C5AR1.
  C5AR1 indirectly activates NFKB1/RELA.
  CD14 activates TLR4.
  TLR4 activates the complex of MYD88 + TIRAP.
  Ethanol activates C1QB.
  Ethanol indirectly activates IL17A.
  IL17A activates the complex of IL17RA + IL17RC.
  The complex of IL17RA + IL17RC indirectly activates NFKBIA.
  The complex of LY96 + TLR4 activates TICAM1.
  TICAM1 activates the complex of TRAF3/105859313 [TRAF3] + TRAF6.
  MYD88 activates the complex of IRAK1 + IRAK4.
  The complex of IRAK1 + IRAK4 activates TRAF6.
  TRAF6 activates the complex of MAP3K7 + TAB1 + TAB2.
  The complex of MAP3K7 + TAB1 + TAB2 activates CHUK group (CHUK, IKBKB, IKBKG, 105867131 [IKBKA]) by phosphorylation.
  CHUK group phosphorylates NFKBIA.
  TRAF3/105859313 [TRAF3] activates the complex of TBK1 + IKBKE.
  The complex of TBK1 + IKBKE activates IRF3 by phosphorylation.
  IRF3 induces expression of 105874211 [IFNA] group (105874211 [IFNA], 105874212 [IFNA], 105874214 [IFNA], 105874217 [IFNA]) and IFNB1.
  NFKB1/RELA induces expression of CXCL1.
  FASLG activates FAS.
  FAS activates FADD.
  FADD activates CASP8.
  CASP8 activates CASP3/105880624 [CASP3].
  TNF activates TNFRSF1A.
  TNFRSF1A activates the complex of FADD + TRADD and the complex of RIPK1 + TRADD.
  TNFRSF1A indirectly activates SREBF1.
  The complex of FADD + TRADD activates CASP8.
  The complex of RIPK1 + TRADD activates the complex of MAP3K7 + TAB3 + TAB2.
  The complex of MAP3K7 + TAB3 + TAB2 activates CHUK group by phosphorylation.
  SREBF1 indirectly activates SREBF1.
  SREBF1 induces expression of FASN, ACACA, SCD and LPIN2/LPIN1/LPIN3.
  TRA2B/TRA2A activates LPIN2/LPIN1/LPIN3.
  LPIN2/LPIN1/LPIN3 activates the complex of PPARA + PPARGC1A.
  LPIN2/LPIN1/LPIN3 inhibits SREBF1.
  The complex of PPARA + PPARGC1A induces expression of CPT1A, ACADVL, ACADM, ACOX3/105858882 [ACOX1_3] and FABP1.
  ADIPOQ activates ADIPOR1/ADIPOR2/105862235 [ADIPOR].
  ADIPOR1/ADIPOR2/105862235 [ADIPOR] indirectly activates Calcium cation.
  Calcium cation activates CAMKK2.
  CAMKK2 activates PRKAA1 group (PRKAA1, PRKAA2, PRKAB1, PRKAB2, PRKAG3, PRKAG1, PRKAG2) by phosphorylation.
  PRKAA1 group activates PPARGC1A and MLYCD/105856642 [MLYCD] by phosphorylation.
  PRKAA1 group inhibits ACACB and ACACA by phosphorylation.
  PRKAA1 group activates NAD+.
  PRKAA1 group indirectly inhibits SREBF1.
  NAD+ activates SIRT1.
  Ethanol indirectly inhibits ADIPOR1/ADIPOR2/105862235 [ADIPOR] and PRKAA1 group.
  Ethanol activates NOX4.
  NOX4 activates Reactive oxygen species.
  Reactive oxygen species inhibits AKT1/AKT3/AKT2.
  Reactive oxygen species activates MAP3K5, MAP2K3/MAP2K6 and MAP3K14.
  MAP3K5 activates MAP2K4/MAP2K7.
  MAP2K4/MAP2K7 activates MAPK8/MAPK10/MAPK9 by phosphorylation.
  AKT1/AKT3/AKT2 activates CTNNB1 by phosphorylation.
  AKT1/AKT3/AKT2 inhibits GSK3B by phosphorylation.
  GSK3B inhibits CTNNB1 by phosphorylation.
  CTNNB1 activates TCF7 group (TCF7, TCF7L1, TCF7L2, LEF1).
  TCF7 group induces expression of CCND1.
  MAP2K3/MAP2K6 activates MAPK13 group (MAPK13, MAPK14, MAPK11, MAPK12).
  MAP3K14 activates CHUK group.
  NFKBIA has lost its interaction with RELA/NFKB1.
  Acetaldehyde indirectly inhibits PRKAA1 group.
  Malonyl-CoA inhibits CPT1A/CPT1B/CPT1C.
  Reactive oxygen species indirectly inhibits PRKAA1 group.

Genes
  ADH5 (105856574): alcohol dehydrogenase class-3 isoform X1 [K00121; EC 1.1.1.284, 1.1.1.1]
  ALDH3A2 (105861995): fatty aldehyde dehydrogenase isoform X1 [K00128; EC 1.2.1.3]
  ALDH16A1 (105865608): aldehyde dehydrogenase family 16 member A1 [K00128; EC 1.2.1.3]
  ALDH1B1 (105873801): aldehyde dehydrogenase X, mitochondrial [K00128; EC 1.2.1.3]
  ALDH2 (105878686): aldehyde dehydrogenase, mitochondrial [K00128; EC 1.2.1.3]
  ALDH9A1 (105860496): 4-trimethylaminobutyraldehyde dehydrogenase [K00149; EC 1.2.1.47, 1.2.1.3]
  105858882: acyl-CoA oxidase [K00232; EC 1.3.3.6]
  ACOX3 (105860240): peroxisomal acyl-coenzyme A oxidase 3 [K00232; EC 1.3.3.6]
  ACADM (105884073): medium-chain specific acyl-CoA dehydrogenase, mitochondrial [K00249; EC 1.3.8.7]
  SCD (105873592): acyl-CoA desaturase [K00507; EC 1.14.19.1]
  FASN (105878096): LOW QUALITY PROTEIN: fatty acid synthase [K00665; EC 2.3.1.85]
  C2 (105858160): complement C2 isoform X1 [K01332; EC 3.4.21.43]
  105856642: malonyl-CoA decarboxylase [K01578; EC 4.1.1.9]
  MLYCD (105859472): malonyl-CoA decarboxylase [K01578; EC 4.1.1.9]
  ACACB (105866938): acetyl-CoA carboxylase 2 isoform X1 [K01946; EC 6.4.1.2, 6.3.4.14, 2.1.3.15]
  CTNNB1 (105874413): catenin beta-1 [K02105]
  105880624: caspase 3 [K02187; EC 3.4.22.56]
  CASP3 (105882502): caspase-3 isoform X2 [K02187; EC 3.4.22.56]
  FADD (105867530): FAS-associated death domain protein [K02373]
  NFKB1 (105874819): nuclear factor NF-kappa-B p105 subunit isoform X1 [K02580]
  TCF7 (105869975): LOW QUALITY PROTEIN: transcription factor 7 [K02620]
  RIPK1 (105873484): receptor-interacting serine/threonine-protein kinase 1 [K02861; EC 2.7.11.1]
  GSK3B (105879917): glycogen synthase kinase-3 beta isoform X1 [K03083; EC 2.7.11.26]
  TNF (105858137): tumor necrosis factor isoform X1 [K03156]
  TNFRSF1A (105869061): tumor necrosis factor receptor superfamily member 1A [K03158]
  TRADD (105859037): tumor necrosis factor receptor type 1-associated DEATH domain protein [K03171]
  105859313: TNF receptor-associated factor 3 [K03174]
  TRAF3 (105861087): TNF receptor-associated factor 3 isoform X1 [K03174]
  TRAF6 (105856828): TNF receptor-associated factor 6 isoform X1 [K03175; EC 2.3.2.27]
  C1QB (105873604): complement C1q subcomponent subunit B-like [K03987]
  C4A (105858157): complement component 4 [K03989]
  C3 (105869696): complement C3 isoform X1 [K03990]
  C5 (105875124): complement component 5 [K03994]
  105875126: complement component 5 [K03994]
  C3AR1 (105869076): C3a anaphylatoxin chemotactic receptor isoform X1 [K04009]
  C5AR1 (105869586): C5a anaphylatoxin chemotactic receptor 1 [K04010]
  FASLG (105871667): tumor necrosis factor ligand superfamily member 6 [K04389]
  FAS (105871657): tumor necrosis factor receptor superfamily member 6 [K04390]
  CD14 (105862649): monocyte differentiation antigen CD14 [K04391]
  CASP8 (105856959): caspase-8 [K04398; EC 3.4.22.61]
  TAB1 (105858508): TGF-beta-activated kinase 1 and MAP3K7-binding protein 1 [K04403]
  TAB2 (105868645): TGF-beta-activated kinase 1 and MAP3K7-binding protein 2 [K04404]
  MAP3K5 (105857227): mitogen-activated protein kinase kinase kinase 5 isoform X1 [K04426; EC 2.7.11.25]
  MAP3K7 (105863624): mitogen-activated protein kinase kinase kinase 7 isoform X1 [K04427; EC 2.7.11.25]
  MAP2K4 (105878202): dual specificity mitogen-activated protein kinase kinase 4 isoform X1 [K04430; EC 2.7.12.2]
  MAP2K7 (105885655): dual specificity mitogen-activated protein kinase kinase 7 isoform X1 [K04431; EC 2.7.12.2]
  MAP2K3 (105856318): dual specificity mitogen-activated protein kinase kinase 3 [K04432; EC 2.7.12.2]
  MAP2K6 (105861678): dual specificity mitogen-activated protein kinase kinase 6 isoform X1 [K04433; EC 2.7.12.2]
  MAPK8 (105860097): mitogen-activated protein kinase 8 isoform X1 [K04440; EC 2.7.11.24]
  MAPK10 (105864291): mitogen-activated protein kinase 8/9/10 (c-Jun N-terminal kinase) [K04440; EC 2.7.11.24]
  MAPK9 (105865754): mitogen-activated protein kinase 9 isoform X1 [K04440; EC 2.7.11.24]
  MAPK10 (105874790): mitogen-activated protein kinase 10 isoform X1 [K04440; EC 2.7.11.24]
  MAPK13 (105861389): mitogen-activated protein kinase 13 [K04441; EC 2.7.11.24]
  MAPK14 (105861390): mitogen-activated protein kinase 14 isoform X1 [K04441; EC 2.7.11.24]
  MAPK11 (105885016): mitogen-activated protein kinase 11 isoform X1 [K04441; EC 2.7.11.24]
  MAPK12 (105885017): mitogen-activated protein kinase 12 [K04441; EC 2.7.11.24]
  AKT1 (105861093): RAC-alpha serine/threonine-protein kinase isoform X1 [K04456; EC 2.7.11.1]
  AKT3 (105863738): RAC-gamma serine/threonine-protein kinase isoform X1 [K04456; EC 2.7.11.1]
  AKT2 (105876768): RAC-beta serine/threonine-protein kinase isoform X1 [K04456; EC 2.7.11.1]
  MAP3K14 (105883589): mitogen-activated protein kinase kinase kinase 14 [K04466; EC 2.7.11.25]
  105867131: inhibitor of nuclear factor kappa-B kinase subunit alpha [K04467; EC 2.7.11.10]
  CHUK (105873508): LOW QUALITY PROTEIN: inhibitor of nuclear factor kappa-B kinase subunit alpha [K04467; EC 2.7.11.10]
  TCF7L1 (105876584): transcription factor 7-like 1 isoform X1 [K04490]
  TCF7L2 (105875160): transcription factor 7-like 2 isoform X1 [K04491]
  LEF1 (105872329): lymphoid enhancer-binding factor 1 isoform X1 [K04492]
  CCND1 (105867511): G1/S-specific cyclin-D1 [K04503]
  IL1B (105859190): interleukin-1 beta [K04519]
  MYD88 (105866806): myeloid differentiation primary response protein MyD88 [K04729]
  IRAK1 (105867330): interleukin-1 receptor-associated kinase 1 isoform X1 [K04730; EC 2.7.11.1]
  IRAK4 (105861650): interleukin-1 receptor-associated kinase 4 isoform X1 [K04733; EC 2.7.11.1]
  NFKBIA (105855502): NF-kappa-B inhibitor alpha [K04734]
  RELA (105878531): transcription factor p65 isoform X1 [K04735]
  IL17RA (105861874): interleukin 17 receptor A [K05164]
  IL17RC (105869043): interleukin 17 receptor C [K05166]
  LBP (105866081): lipopolysaccharide-binding protein isoform X1 [K05399]
  LY96 (105854793): lymphocyte antigen 96 isoform X1 [K05400]
  TIRAP (105875362): toll/interleukin-1 receptor domain-containing adapter protein isoform X1 [K05403]
  IL6 (105875882): interleukin-6 [K05405]
  IL12A (105881187): interleukin-12 subunit alpha isoform X1 [K05406]
  TBK1 (105880966): serine/threonine-protein kinase TBK1 isoform X1 [K05410; EC 2.7.11.10]
  IRF3 (105865644): interferon regulatory factor 3 isoform X1 [K05411]
  105874211: interferon alpha-10-like [K05414]
  105874212: interferon alpha-10-like [K05414]
  105874214: interferon alpha-4-like [K05414]
  105874217: interferon alpha-10-like [K05414]
  IFNB1 (105874210): interferon beta [K05415]
  IL12B (105871571): interleukin-12 subunit beta [K05425]
  IL17A (105869180): interleukin-17A [K05489]
  CXCL1 (105860455): growth-regulated protein homolog gamma-like [K05505]
  TICAM1 (105873915): LOW QUALITY PROTEIN: TIR domain-containing adapter molecule 1 [K05842]
  SREBF1 (105861966): sterol regulatory element-binding protein 1 isoform X2 [K07197]
  PRKAA1 (105878394): 5'-AMP-activated protein kinase catalytic subunit alpha-1 isoform X2 [K07198; EC 2.7.11.31]
  PRKAA2 (105882576): 5'-AMP-activated protein kinase catalytic subunit alpha-2 [K07198; EC 2.7.11.31]
  PRKAB1 (105866904): 5'-AMP-activated protein kinase subunit beta-1 [K07199]
  PRKAB2 (105869807): 5'-AMP-activated protein kinase subunit beta-2 isoform X1 [K07199]
  PRKAG3 (105857701): 5'-AMP-activated protein kinase subunit gamma-3 isoform X1 [K07200]
  PRKAG1 (105869461): 5'-AMP-activated protein kinase subunit gamma-1 isoform X1 [K07200]
  PRKAG2 (105883193): 5'-AMP-activated protein kinase subunit gamma-2 isoform X1 [K07200]
  FOXO1 (105868033): forkhead box protein O1 [K07201]
  PPARGC1A (105856056): peroxisome proliferator-activated receptor gamma coactivator 1-alpha isoform X1 [K07202]
  IKBKB (105878144): inhibitor of nuclear factor kappa-B kinase subunit beta isoform X1 [K07209; EC 2.7.11.10]
  IKBKG (105867816): NF-kappa-B essential modulator isoform X1 [K07210]
  IKBKE (105868963): inhibitor of nuclear factor kappa-B kinase subunit epsilon isoform X1 [K07211; EC 2.7.11.10]
  PPARA (105867270): peroxisome proliferator-activated receptor alpha isoform X1 [K07294]
  ADIPOQ (105885055): adiponectin [K07296]
  ADIPOR1 (105859988): adiponectin receptor protein 1 [K07297]
  ADIPOR2 (105861599): adiponectin receptor protein 2 isoform X1 [K07297]
  105862235: LOW QUALITY PROTEIN: adiponectin receptor protein 1-like [K07297]
  CAMKK2 (105880914): calcium/calmodulin-dependent protein kinase kinase 2 isoform X1 [K07359; EC 2.7.11.17]
  CYP2E1 (105861495): cytochrome P450 family 2 subfamily E1 [K07415; EC 1.14.14.-]
  FABP1 (105876631): fatty acid-binding protein, liver [K08750]
  CPT1A (105867480): carnitine O-palmitoyltransferase 1, liver isoform [K08765; EC 2.3.1.21]
  FOXO3 (105864914): forkhead box protein O3 isoform X1 [K09408]
  ACADVL (105877978): very long chain acyl-CoA dehydrogenase [K09479; EC 1.3.8.9]
  CXCL8 (105860250): interleukin-8 [K10030]
  TLR4 (105873668): toll-like receptor 4 isoform X1 [K10160]
  ACACA (105879961): acetyl-CoA carboxylase 1 [K11262; EC 6.4.1.2, 6.3.4.14, 2.1.3.15]
  SIRT1 (105870235): NAD-dependent protein deacetylase sirtuin-1 isoform X1 [K11411; EC 2.3.1.286]
  TAB3 (105867133): TGF-beta-activated kinase 1 and MAP3K7-binding protein 3 [K12793]
  TRA2B (105863061): transformer-2 protein homolog beta isoform X1 [K12897]
  TRA2A (105875943): transformer-2 protein homolog alpha isoform X1 [K12897]
  ADH7 (105856572): alcohol dehydrogenase class 4 mu/sigma chain [K13951; EC 1.1.1.1]
  105856576: alcohol dehydrogenase 1/7 [K13951; EC 1.1.1.1]
  105856584: alcohol dehydrogenase 1/7 [K13951; EC 1.1.1.1]
  ADH4 (105856578): alcohol dehydrogenase 4 [K13980; EC 1.1.1.1]
  ALDH7A1 (105854886): alpha-aminoadipic semialdehyde dehydrogenase [K14085; EC 1.2.1.31, 1.2.1.8, 1.2.1.3]
  LPIN2 (105860963): phosphatidate phosphatase LPIN2 isoform X1 [K15728; EC 3.1.3.4]
  LPIN1 (105880209): phosphatidate phosphatase LPIN1 [K15728; EC 3.1.3.4]
  LPIN3 (105880325): phosphatidate phosphatase LPIN3 isoform X1 [K15728; EC 3.1.3.4]
  CPT1B (105884997): carnitine O-palmitoyltransferase 1, muscle isoform [K19523; EC 2.3.1.21]
  CPT1C (105865647): LOW QUALITY PROTEIN: carnitine O-palmitoyltransferase 1, brain isoform [K19524; EC 2.3.1.21]
  NOX4 (105865101): NADPH oxidase 4 [K21423; EC 1.6.3.-]

Name of this pathway: Alcoholic liver disease - Microcebus murinus (gray mouse lemur)
KEGG pathway mmur04936
Class: Human Diseases > Endocrine and metabolic disease
